Tetrahydrofolate interconversion in Roseivivax marinus

Class: One-carbon metabolism. Proteins placed by automatic annotation (unreviewed entries).

Member: methylenetetrahydrofolate reductase (NADH) (EC 1.5.1.54); methylenetetrahydrofolate reductase [NAD(P)H] (EC 1.5.1.20). Genes: ATO8_03661 (W4HPC7)
  (6S)-5-methyl-5,6,7,8-tetrahydrofolate + NAD(+) = (6R)-5,10-methylene-5,6,7,8-tetrahydrofolate + NADH + H(+) [RHEA:19821]
Member: formate--tetrahydrofolate ligase (EC 6.3.4.3). Genes: fhs (ATO8_19764, W4HDV8)
  (6S)-5,6,7,8-tetrahydrofolate + formate + ATP = (6R)-10-formyltetrahydrofolate + ADP + phosphate [RHEA:20221]
Member: methylenetetrahydrofolate dehydrogenase (NADP(+)) (EC 1.5.1.5); methenyltetrahydrofolate cyclohydrolase (EC 3.5.4.9). Genes: folD (ATO8_19769, W4HEY9)
  (6R)-5,10-methylene-5,6,7,8-tetrahydrofolate + NADP(+) = (6R)-5,10-methenyltetrahydrofolate + NADPH [RHEA:22812]
  (6R)-5,10-methenyltetrahydrofolate + H2O = (6R)-10-formyltetrahydrofolate + H(+) [RHEA:23700]
